EMBL GEMs Mangrovibacter phragmitis MP23: Nitrogen metabolism
Organism: Mangrovibacter phragmitis MP23
12 reactions and 8 genes.
The model file names no subsystems; reactions are grouped by the subsystem or pathway that their identifiers have in BiGG, VMH, KEGG or MetaCyc, so a group may be only a fragment of its pathway.

1. 4-(2-Aminoethyl)-1,2-benzenediol:oxygen oxidoreductase(deaminating)(flavin-containing), EC 1.4.99.4
   Dopamine + H2O + O2 → 3,4-Dihydroxyphenylacetaldehyde + Hydrogen peroxide + Ammonium  (periplasm)

2. Allantoinase, EC 3.5.2.5
   Allantoin + H2O → Allantoate + H+  (cytosol)
   Genes: WP_064596463.1

3. Carbamate kinase, EC 2.7.2.2
   ATP + CO2 + Ammonium ⇌ ADP + Carbamoyl phosphate + 2 H+  (cytosol)
   Genes: WP_064598369.1

4. Cyanate aminohydrolase, EC 4.2.1.104
   Cyanate + 3 H+ + Bicarbonate → 2 CO2 + Ammonium  (cytosol)

5. NADH:flavorubredoxin oxidoreductase, EC 1.7.1.14
   H+ + NADH + 2 Nitric oxide → H2O + Nitrous oxide + NAD+  (cytosol)
   Genes: WP_064594837.1 and WP_064595526.1

6. Nitrous oxide reductase (nadh), EC 1.7.99.6
   H+ + Nitrous oxide + NADH → H2O + NAD+ + Nitrogen  (cytosol)
   Genes: WP_064599953.1

7. Nitric oxide dioxygenase, EC 1.14.12.17
   NADH + 2 Nitric oxide + 2 O2 → H+ + NAD+ + 2 Nitrate  (cytosol)
   Genes: WP_064596024.1

8. Ferredoxin-nitrate reductase, EC 1.7.7.2
   2 H+ + Nitrate + 2 Reduced ferredoxin → H2O + Nitrite + 2 Oxidized ferredoxin  (cytosol)
   Genes: WP_064593570.1

9. Nitric oxide dioxygenase, EC 1.14.12.17
   NADPH + 2 Nitric oxide + 2 O2 → H+ + NADP+ + 2 Nitrate  (cytosol)
   Genes: WP_064596024.1

10. Phenethylamine oxidase, EC 1.4.3.6
   H2O + O2 + Phenethylamine → Hydrogen peroxide + Ammonium + Phenylacetaldehyde  (periplasm)

11. Tyramine:oxygen oxidoreductase(deaminating)(flavin-containing) (periplasm), EC 1.4.99.4
   H2O + O2 + Tyramine → 4-Hydroxyphenylacetaldehyde + Hydrogen peroxide + Ammonium  (periplasm)

12. Ureidoglycolate hydrolase, EC 3.5.3.19
   2 H+ + H2O + (-)-Ureidoglycolate → CO2 + Glyoxylate + 2 Ammonium  (cytosol)
   Genes: WP_064596452.1